Protein pupylation in Sphaerisporangium siamense

Class: Protein modification. Proteins placed by automatic annotation (unreviewed entries).

Other members. Genes: pafA (BJ982_005118, A0A7W7DB31)
